Hexose metabolism in Neorhizobium galegae bv. orientalis str. HAMBI 540

Class: Carbohydrate metabolism. Proteins placed by automatic annotation (unreviewed entries).

Member: aldose 1-epimerase (EC 5.1.3.3). Genes: RG540_CH37770 (A0A068SUS4)
  alpha-D-glucose = beta-D-glucose [RHEA:10264]
